Dimethylallyl diphosphate biosynthesis in Sphingomonas lacunae

Class: Isoprenoid biosynthesis. Proteins placed by automatic annotation (unreviewed entries).

Sub-pathway: dimethylallyl diphosphate from (2E)-4-hydroxy-3-methylbutenyl diphosphate
Step 1 of 1: 4-hydroxy-3-methylbut-2-enyl diphosphate reductase (EC 1.17.7.4). Genes: ispH (GV829_13480, A0A6M4AZH5)
  dimethylallyl diphosphate + 2 oxidized [2Fe-2S]-[ferredoxin] + H2O = (2E)-4-hydroxy-3-methylbut-2-enyl diphosphate + 2 reduced [2Fe-2S]-[ferredoxin] + 2 H(+) [RHEA:24825]
  isopentenyl diphosphate + 2 oxidized [2Fe-2S]-[ferredoxin] + H2O = (2E)-4-hydroxy-3-methylbut-2-enyl diphosphate + 2 reduced [2Fe-2S]-[ferredoxin] + 2 H(+) [RHEA:24488]
